A KEGG organism pathway
Organism: Calothrix sp. NIES-2098 (Prokaryotes > Bacteria > Cyanobacteriota > Calothrix)
Projected from a reference pathway through KEGG orthologs, so not all of it need apply to this organism.

## Reactions
  2,5-Dichloro-carboxymethylenebut-2-en-4-olide => 2,5-Dichloro-4-oxohex-2-enedioate. 2,5-Dichloro-carboxymethylenebut-2-en-4-olide + H2O <=> 2,5-Dichloro-4-oxohex-2-enedioate (R06835, EC 3.1.1.45). Catalysed by carboxymethylenebutenolidase: NIES2098_23430, NIES2098_25160, NIES2098_33510, NIES2098_58800, NIES2098_30190.
  Chloroacetic acid => Glycolate. Chloroacetic acid + H2O <=> Glycolate + Hydrochloric acid (R05287, EC 3.8.1.2). Catalysed by 2-haloacid dehalogenase: NIES2098_41700.
  cis-2-Chloro-4-carboxymethylenebut-2-en-1,4-olide => 2-Chloromaleylacetate. cis-2-Chloro-4-carboxymethylenebut-2-en-1,4-olide + H2O <=> 2-Chloromaleylacetate (R05511, EC 3.1.1.45). Catalysed by carboxymethylenebutenolidase: NIES2098_23430, NIES2098_25160, NIES2098_33510, NIES2098_58800, NIES2098_30190.
  trans-4-Carboxymethylenebut-2-en-4-olide => 2-Maleylacetate. trans-4-Carboxymethylenebut-2-en-4-olide + H2O <=> 2-Maleylacetate (R06838, EC 3.1.1.45). Catalysed by carboxymethylenebutenolidase: NIES2098_23430, NIES2098_25160, NIES2098_33510, NIES2098_58800, NIES2098_30190.
  cis-4-Carboxymethylenebut-2-en-4-olide => 2-Maleylacetate. cis-4-Carboxymethylenebut-2-en-4-olide + H2O <=> 2-Maleylacetate (R03893, EC 3.1.1.45). Catalysed by carboxymethylenebutenolidase: NIES2098_23430, NIES2098_25160, NIES2098_33510, NIES2098_58800, NIES2098_30190.
  Protoanemonin => cis-Acetylacrylate. Protoanemonin + H2O <=> cis-Acetylacrylate (R05510, EC 3.1.1.45). Catalysed by carboxymethylenebutenolidase: NIES2098_23430, NIES2098_25160, NIES2098_33510, NIES2098_58800, NIES2098_30190.
  2,3,5-Trichlorodienelactone => 2,3,5-Trichloromaleylacetate. 2,3,5-Trichlorodienelactone + H2O <=> 2,3,5-Trichloromaleylacetate (R09136, EC 3.1.1.45). Catalysed by carboxymethylenebutenolidase: NIES2098_23430, NIES2098_25160, NIES2098_33510, NIES2098_58800, NIES2098_30190.

Name of this pathway: Chlorocyclohexane and chlorobenzene degradation - Calothrix sp. NIES-2098
KEGG pathway caln00361
Class: Metabolism > Xenobiotics biodegradation and metabolism
